AGORA2 Campylobacter upsaliensis RM3195: Glycine, serine, alanine, and threonine metabolism
Organism: Campylobacter upsaliensis RM3195
12 reactions and 22 genes.

- 3,4-Dihydroxypyridine + O-Acetyl-L-serine ⇌ 3-(3,4-Dihydroxypyridin-1-yl)-L-alanine + Acetate + 2 H+ in the cytosol. O3-Acetyl-L-serine acetate-lyase (adding 3,4-dihydroxypyridin-1-yl), encoded by WP_039882928.1 or CUP_RS06075.
- O-Acetyl-L-serine + Pyrazole ⇌ Acetate + beta-Pyrazol-1-ylalanine + H+ in the cytosol. O3-acetyl-L-serine:pyrazole 1-(2-amino-2-carboxyethyl)transferase, encoded by WP_004275315.1.
- L-Aspartate 4-semialdehyde + NADP+ + phosphate ⇌ 4-Phospho-L-aspartate + H+ + NADPH in the cytosol. aspartate-semialdehyde dehydrogenase (EC 1.2.1.11), encoded by (CUP_RS01180 or WP_004274913.1) or (WP_004274913.1 or CUP_RS01180).
- L-aspartate + ATP ⇌ 4-Phospho-L-aspartate + ADP in the cytosol. aspartate kinase (EC 2.7.2.4), encoded by CUP_RS00635 or (CUP_RS08930 or WP_004276482.1).
- Choline + NAD+ → betaine aldehyde + H+ + NADH in the cytosol. choline dehydrogenase (EC 1.1.1.-, 1.1.1.1), encoded by CUP_RS03365 or WP_004275900.1.
- S-Aminomethyldihydrolipoylprotein + 5,6,7,8-Tetrahydrofolate → Dihydrolipolprotein + 5,10-Methylenetetrahydrofolate + Ammonium in the cytosol. glycine cleavage complex (EC 2.1.2.10), encoded by CUP_RS03015 or WP_004275278.1.
- L-serine + 5,6,7,8-Tetrahydrofolate ⇌ Glycine + H2O + 5,10-Methylenetetrahydrofolate in the cytosol. Glycine Hydroxymethyltransferase, Reversible (EC 2.1.2.1), encoded by CUP_RS08270 or WP_004276393.1.
- ATP + L-homoserine → ADP + H+ + O-phosphonato-L-homoserine(2-) in the cytosol. homoserine kinase (EC 2.7.1.39), encoded by WP_004275934.1 or CUP_RS06240.
- H2O + O-phosphonato-L-homoserine(2-) → phosphate + L-threonine in the cytosol. Threonine Synthase (EC 4.2.3.1), encoded by CUP_RS01075 or WP_004274893.1.
- 3-Phospho-D-glycerate + NAD+ ⇌ 3-phosphonatooxypyruvate(3-) + H+ + NADH in the cytosol. 3-Phospho-D-glycerateNAD+ 2-oxidoreductase (EC 1.1.1.95), encoded by CUP_RS01735 or WP_004275020.1.
- 3-phosphonatooxypyruvate(3-) + L-glutamate → 2-Oxoglutarate + O-Phospho-L-serine in the cytosol. Phosphoserine Transaminase (EC 2.6.1.52), encoded by CUP_RS08440.
- H2O + O-Phospho-L-serine → phosphate + L-serine in the cytosol. Phosphoserine Phosphatase (L-Serine) (EC 3.1.3.3), encoded by CUP_RS00885.

Genes: WP_039882928.1, CUP_RS06075, WP_004275315.1, CUP_RS01180, WP_004274913.1, CUP_RS00635, CUP_RS08930, WP_004276482.1, CUP_RS03365, WP_004275900.1, CUP_RS03015, WP_004275278.1, CUP_RS08270, WP_004276393.1, WP_004275934.1, CUP_RS06240, CUP_RS01735, WP_004275020.1, CUP_RS08440, CUP_RS00885, CUP_RS01075, WP_004274893.1